A KEGG organism pathway
Organism: Dolichospermum sp. UHCC 0315A (Prokaryotes > Bacteria > Cyanobacteriota > Dolichospermum)
Derived from the reference map by orthology, which does not show that the pathway is active here.

Genes:
* rpsA_1 (BMF77_00299): 30S ribosomal protein S1 [K02945]
* rpsA_3 (BMF77_02166): 30S ribosomal protein S1 [K02945]
* rpsB (BMF77_01813): 30S ribosomal protein S2 [K02967]
* rpsC (BMF77_02214): 30S ribosomal protein S3 [K02982]
* rpsD (BMF77_02662): 30S ribosomal protein S4 [K02986]
* rpsE (BMF77_02224): 30S ribosomal protein S5 [K02988]
* rpsF (BMF77_01258): 30S ribosomal protein S6 [K02990]
* rpsG (BMF77_02715): 30S ribosomal protein S7 [K02992]
* rpsH (BMF77_02221): 30S ribosomal protein S8 [K02994]
* rpsI (BMF77_02235): 30S ribosomal protein S9 [K02996]
* rpsJ (BMF77_02718): 30S ribosomal protein S10 [K02946]
* rpsK (BMF77_02230): 30S ribosomal protein S11 [K02948]
* rpsL (BMF77_02714): 30S ribosomal protein S12 [K02950]
* rpsM (BMF77_02229): 30S ribosomal protein S13 [K02952]
* rpsN2 (BMF77_00217): Alternate 30S ribosomal protein S14 [K02954]
* rpsO (BMF77_01774): 30S ribosomal protein S15 [K02956]
* rpsP (BMF77_00800): 30S ribosomal protein S16 [K02959]
* rpsQ (BMF77_02217): 30S ribosomal protein S17 [K02961]
* rpsR (BMF77_00970): 30S ribosomal protein S18 [K02963]
* rpsS (BMF77_02212): 30S ribosomal protein S19 [K02965]
* rpsT (BMF77_03439): 30S ribosomal protein S20 [K02968]
* rpsU1 (BMF77_02560): 30S ribosomal protein S21 A [K02970]
* rplA (BMF77_00130): 50S ribosomal protein L1 [K02863]
* rplB (BMF77_02211): 50S ribosomal protein L2 [K02886]
* rplC (BMF77_02208): 50S ribosomal protein L3 [K02906]
* rplD (BMF77_02209): 50S ribosomal protein L4 [K02926]
* rplE (BMF77_02220): 50S ribosomal protein L5 [K02931]
* rplF (BMF77_02222): 50S ribosomal protein L6 [K02933]
* rplL (BMF77_00134): 50S ribosomal protein L7/L12 [K02935]
* rplI (BMF77_02287): 50S ribosomal protein L9 [K02939]
* rplJ (BMF77_00133): 50S ribosomal protein L10 [K02864]
* rplK (BMF77_00129): 50S ribosomal protein L11 [K02867]
* rplM (BMF77_02234): 50S ribosomal protein L13 [K02871]
* rplN (BMF77_02218): 50S ribosomal protein L14 [K02874]
* rplO (BMF77_02225): 50S ribosomal protein L15 [K02876]
* rplP (BMF77_02215): 50S ribosomal protein L16 [K02878]
* rplQ (BMF77_02232): 50S ribosomal protein L17 [K02879]
* rplR (BMF77_02223): 50S ribosomal protein L18 [K02881]
* rplS (BMF77_00125): 50S ribosomal protein L19 [K02884]
* rplT (BMF77_03654): 50S ribosomal protein L20 [K02887]
* rplU (BMF77_04178): 50S ribosomal protein L21 [K02888]
* rplV (BMF77_02213): 50S ribosomal protein L22 [K02890]
* rplW (BMF77_02210): 50S ribosomal protein L23 [K02892]
* rplX (BMF77_02219): 50S ribosomal protein L24 [K02895]
* rplY (BMF77_03373): 50S ribosomal protein L25 [K02897]
* rpmA (BMF77_04179): 50S ribosomal protein L27 [K02899]
* rpmB (BMF77_00417): 50S ribosomal protein L28 [K02902]
* rpmC (BMF77_02216): 50S ribosomal protein L29 [K02904]
* rpmE (BMF77_02236): 50S ribosomal protein L31 [K02909]
* rpmF (BMF77_02771): 50S ribosomal protein L32 [K02911]
* rpmI (BMF77_03653): 50S ribosomal protein L35 [K02916]
* BMF77_01329: 16S ribosomal RNA [K01977]
* BMF77_02303: 16S ribosomal RNA [K01977]
* BMF77_03966: 16S ribosomal RNA [K01977]
* BMF77_04590: 16S ribosomal RNA [K01977]
* BMF77_04757: 16S ribosomal RNA [K01977]
* BMF77_01326: 23S ribosomal RNA [K01980]
* BMF77_02300: 23S ribosomal RNA [K01980]
* BMF77_03967: 23S ribosomal RNA [K01980]
* BMF77_04591: 23S ribosomal RNA [K01980]
* BMF77_04758: 23S ribosomal RNA [K01980]
* BMF77_01325: 5S ribosomal RNA [K01985]
* BMF77_02299: 5S ribosomal RNA [K01985]
* BMF77_03968: 5S ribosomal RNA [K01985]
* BMF77_04759: 5S ribosomal RNA [K01985]

Name of this pathway: Ribosome - Dolichospermum sp. UHCC 0315A
KEGG pathway dou03010
Class: Genetic Information Processing > Translation
